A KEGG organism pathway
Organism: Komagataeibacter europaeus (Prokaryotes > Bacteria > Alphaproteobacteria > Komagataeibacter)
The steps and any description are KEGG's general ones. This genome's genes are matched to them by orthology.
Only part of this genome's gene assignments is listed here.

[Reaction sequence 1 (genes listed for only part of it)]
1. Pyruvate => (R)-2-Methylmalate. Reaction R07399.
2. (R)-2-Methylmalate <=> 2-Methylmaleate. (R)-2-Methylmalate <=> 2-Methylmaleate + H2O (R03896, EC 4.2.1.35). Catalysed by 3-isopropylmalate/(R)-2-methylmalate dehydratase large subunit: leuC (S101446_01376); 3-isopropylmalate/(R)-2-methylmalate dehydratase small subunit: leuD (S101446_01375).
3. 2-Methylmaleate <=> D-erythro-3-Methylmalate. 2-Methylmaleate + H2O <=> D-erythro-3-Methylmalate (R03898, EC 4.2.1.35). Catalysed by 3-isopropylmalate/(R)-2-methylmalate dehydratase large subunit: leuC; 3-isopropylmalate/(R)-2-methylmalate dehydratase small subunit: leuD.
4. D-erythro-3-Methylmalate <=> 2-Oxobutanoate. 2-Oxobutanoate + CO2 + NADH + H+ <=> D-erythro-3-Methylmalate + NAD+ (R00994, EC 1.1.1.85). Catalysed by 3-isopropylmalate dehydrogenase: leuB (S101446_01374).

[Further reactions]
* Pyruvate => (S)-2-Acetolactate. (S)-2-Acetolactate + CO2 <=> 2 Pyruvate (R00226, EC 2.2.1.6). Catalysed by acetolactate synthase I/II/III large subunit: ilvB (S101446_01949), S101446_02211; acetolactate synthase I/III small subunit: ilvH (S101446_02210).
* (S)-2-Acetolactate => (R)-Acetoin. (S)-2-Acetolactate <=> (R)-Acetoin + CO2 (R02948, EC 4.1.1.5). Catalysed by acetolactate decarboxylase: alsD (S101446_01950).
* Itaconate <=> Itaconyl-CoA. ATP + Itaconate + CoA <=> ADP + Orthophosphate + Itaconyl-CoA (R02404, EC 6.2.1.5). Catalysed by succinyl-CoA synthetase alpha subunit: sucD (S101446_00032); succinyl-CoA synthetase beta subunit: sucC (S101446_00033).

The pathway described above: C5-Branched dibasic acid metabolism - Komagataeibacter europaeus
KEGG pathway keu00660
Class: Metabolism > Carbohydrate metabolism
